External stimuli response > salinity > SOS (Salt Overly Sensitive) signalling pathway > SOS3-SOS2 signalling
Aquilegia oxysepala, MapMan bin assignment (PLAZA 5.0)

Identifier: 26.6.1.1
Parent bin: External stimuli response > salinity > SOS (Salt Overly Sensitive) signalling pathway
Child terms with annotated genes: External stimuli response > salinity > SOS (Salt Overly Sensitive) signalling pathway > SOS3-SOS2 signalling > calcium-dependent SOS2 activator (SOS3) (1); External stimuli response > salinity > SOS (Salt Overly Sensitive) signalling pathway > SOS3-SOS2 signalling > protein kinase (SOS2) (2); External stimuli response > salinity > SOS (Salt Overly Sensitive) signalling pathway > SOS3-SOS2 signalling > calcium-dependent regulatory protein (SCaBP8/CBL10) (1)

External stimuli response > salinity > SOS (Salt Overly Sensitive) signalling pathway > SOS3-SOS2 signalling > calcium-dependent SOS2 activator (SOS3) (1):
Aqoxy5G04289

External stimuli response > salinity > SOS (Salt Overly Sensitive) signalling pathway > SOS3-SOS2 signalling > protein kinase (SOS2) (2):
Aqoxy6G00636 Aqoxy7G03686

External stimuli response > salinity > SOS (Salt Overly Sensitive) signalling pathway > SOS3-SOS2 signalling > calcium-dependent regulatory protein (SCaBP8/CBL10) (1):
Aqoxy6G01719
